Phospholipid metabolism in Jannaschia pohangensis

Class: Lipid metabolism. Proteins placed by automatic annotation (unreviewed entries).

Member: acyl phosphate:glycerol-3-phosphate acyltransferase (EC 2.3.1.275). Genes: plsY (SAMN04488095_1826, A0A1I3MEI9)
  an acyl phosphate + sn-glycerol 3-phosphate = a 1-acyl-sn-glycero-3-phosphate + phosphate [RHEA:34075]
Member: phosphate acyltransferase (EC 2.3.1.274). Genes: plsX (SAMN04488095_3088, A0A1I3SB98)
  a fatty acyl-[ACP] + phosphate = an acyl phosphate + holo-[ACP] [RHEA:42292]
